A KEGG organism pathway
Organism: Aotus nancymaae (Ma's night monkey) (Eukaryotes > Animals > Mammals > Primates)
Projected from a reference pathway through KEGG orthologs, so not all of it need apply to this organism.

[Reactions]
  Morphine (BAN) => Morphine-3-glucuronide. Morphine + UDP-glucuronate <=> Morphine-3-glucuronide + UDP (R08262, EC 2.4.1.17). Catalysed by glucuronosyltransferase: 105731571, 105731572, 105731574, 110569498, 135270973.
  Morphine (BAN) => Morphine-6-glucuronide. Morphine + UDP-glucuronate <=> Morphine-6-glucuronide + UDP (R08263, EC 2.4.1.17). Catalysed by glucuronosyltransferase: 105731571, 105731572, 105731574, 110569498, 135270973.
  Codeine (USP) => Codeine-6-glucuronide. UDP-glucuronate + Codeine <=> UDP + Codeine-6-glucuronide (R08261, EC 2.4.1.17). Catalysed by glucuronosyltransferase: 105731571, 105731572, 105731574, 110569498, 135270973.
  Codeine (USP) => Norcodeine. Codeine + [Reduced NADPH---hemoprotein reductase] + Oxygen <=> Norcodeine + Formaldehyde + [Oxidized NADPH---hemoprotein reductase] + H2O (R08264, EC 1.14.14.-). Catalysed by cytochrome P450 family 3 subfamily A4: CYP3A4 (105719456).
  Tamoxifen (INN) => Tamoxifen N-oxide. Tamoxifen + Oxygen + NADPH + H+ <=> Tamoxifen N-oxide + NADP+ + H2O (R08266, EC 1.14.13.8). Catalysed by dimethylaniline monooxygenase (N-oxide forming) / hypotaurine monooxygenase: 105711723, FMO4 (105711780), FMO1 (105711798), FMO2 (105711801), FMO5 (105730646).
  Hydroxytamoxifen <=> Endoxifen (R08269, EC 1.14.14.-). Catalysed by cytochrome P450 family 3 subfamily A4: CYP3A4.
  Tamoxifen (INN) => N-Desmethyltamoxifen. Tamoxifen <=> N-Desmethyltamoxifen (R08268, EC 1.14.14.-). Catalysed by cytochrome P450 family 3 subfamily A4: CYP3A4.
  N-Desmethyltamoxifen <=> N,N-Didesmethyltamoxifen (R08272, EC 1.14.14.-). Catalysed by cytochrome P450 family 3 subfamily A4: CYP3A4.
  N-Desmethyltamoxifen => alpha-Hydroxy-N-desmethyltamoxifen. N-Desmethyltamoxifen + NADPH + H+ + Oxygen <=> alpha-Hydroxy-N-desmethyltamoxifen + H2O + NADP+ (R08274, EC 1.14.14.-). Catalysed by cytochrome P450 family 3 subfamily A4: CYP3A4.
  Tamoxifen (INN) => alpha-Hydroxytamoxifen. Tamoxifen + NADPH + Oxygen + H+ <=> alpha-Hydroxytamoxifen + NADP+ + H2O (R08271, EC 1.14.14.-). Catalysed by cytochrome P450 family 3 subfamily A4: CYP3A4.
  Cyclophosphamide (INN) => 4-Hydroxycyclophosphamide. Cyclophosphamide + NADPH + H+ + Oxygen <=> 4-Hydroxycyclophosphamide + NADP+ + H2O (R08275, EC 1.14.14.-). Catalysed by cytochrome P450 family 3 subfamily A4: CYP3A4; cytochrome P450 family 2 subfamily B6: CYP2B6 (105723440).
  4-Hydroxycyclophosphamide <=> 4-Ketocyclophosphamide (R08277, EC 1.14.14.-). Catalysed by cytochrome P450 family 3 subfamily A4: CYP3A4.
  Aldophosphamide => 4-Glutathionyl cyclophosphamide. Aldophosphamide + Glutathione <=> 4-Glutathionyl cyclophosphamide + H2O (R08280, EC 2.5.1.18). Catalysed by glutathione S-transferase: GSTO2 (105708220), GSTO1 (105708221), 105709607, 105709611, 105709614, MGST2 (105710732), 105713459, 105714296, 105718435, 105718453, 105718455, 105721421, 105727904, 105727905, GSTM3 (105727907), MGST3 (105728500), 110567126, 110568499; prostaglandin-H2 D-isomerase / glutathione transferase: HPGDS (105707050); glutathione S-transferase kappa 1: GSTK1 (105713748); glutathione S-transferase P: 105704721, GSTP1 (105717624), 135276350.
  Aldophosphamide => Alcophosphamide. Aldophosphamide + NADH + H+ <=> Alcophosphamide + NAD+ (R08281, EC 1.1.1.1). Catalysed by S-(hydroxymethyl)glutathione dehydrogenase / alcohol dehydrogenase: ADH5 (105713532); alcohol dehydrogenase 1/7: 105717539, 105717540, 105717541, 110567003; alcohol dehydrogenase 6: 105732622; alcohol dehydrogenase 4: 105732627.
  Aldophosphamide => Carboxyphosphamide. Aldophosphamide + NAD+ + H2O <=> Carboxyphosphamide + NADH + H+ (R08282, EC 1.2.1.5). Catalysed by aldehyde dehydrogenase (NAD(P)+): ALDH3B2 (105717661), ALDH3B1 (105717664), ALDH3A1 (105730700).
  Aldophosphamide => Carboxyphosphamide. Aldophosphamide + NADP+ + H2O <=> Carboxyphosphamide + NADPH + H+ (R08283, EC 1.2.1.5). Catalysed by aldehyde dehydrogenase (NAD(P)+): ALDH3B2, ALDH3B1, ALDH3A1.
  Cyclophosphamide (INN) => Chloroacetaldehyde + Dechloroethylcyclophosphamide. Cyclophosphamide <=> Dechloroethylcyclophosphamide + Chloroacetaldehyde (R08276, EC 1.14.14.-). Catalysed by cytochrome P450 family 3 subfamily A4: CYP3A4.
  Ifosfamide (JAN/USP/INN) => 4-Hydroxyifosfamide. Ifosfamide + NADPH + H+ + Oxygen <=> 4-Hydroxyifosfamide + NADP+ + H2O (R08285, EC 1.14.14.-). Catalysed by cytochrome P450 family 3 subfamily A4: CYP3A4; cytochrome P450 family 2 subfamily B6: CYP2B6.
  Ifosfamide <=> Dechloroethylcyclophosphamide + Chloroacetaldehyde (R08286, EC 1.14.14.1, 1.14.14.-). Catalysed by cytochrome P450 family 3 subfamily A4: CYP3A4; cytochrome P450 family 3 subfamily A5: CYP3A90 (105719457), CYP3A5 (105719458); cytochrome P450 family 2 subfamily B6: CYP2B6.
  Ifosfamide <=> 2-Dechloroethylifosfamide + Chloroacetaldehyde (R08287, EC 1.14.14.1, 1.14.14.-). Catalysed by cytochrome P450 family 3 subfamily A4: CYP3A4; cytochrome P450 family 3 subfamily A5: CYP3A90, CYP3A5; cytochrome P450 family 2 subfamily B6: CYP2B6.
  Lidocaine (JP19/USP/INN) => Monoethylglycinexylidide. Lidocaine <=> Monoethylglycinexylidide (R08293, EC 1.14.14.-). Catalysed by cytochrome P450 family 3 subfamily A4: CYP3A4.
  Lidocaine (JP19/USP/INN) => 3-Hydroxylidocaine. Lidocaine + NADPH + Oxygen + H+ <=> 3-Hydroxylidocaine + NADP+ + H2O (R08294, EC 1.14.14.-). Catalysed by cytochrome P450 family 3 subfamily A4: CYP3A4.
  Felbamate (USPINN) => p-Hydroxyfelbamate. Felbamate + NADPH + H+ + Oxygen <=> p-Hydroxyfelbamate + NADP+ + H2O (R08303, EC 1.14.14.-). Catalysed by cytochrome P450 family 2 subfamily E1: CYP2E1 (105732195); cytochrome P450 family 3 subfamily A4: CYP3A4.
  Felbamate (USPINN) => 2-Hydroxyfelbamate. Felbamate + NADPH + H+ + Oxygen <=> 2-Hydroxyfelbamate + NADP+ + H2O (R08304, EC 1.14.14.-). Catalysed by cytochrome P450 family 2 subfamily E1: CYP2E1; cytochrome P450 family 3 subfamily A4: CYP3A4.
  2-Phenyl-1,3-propanediol monocarbamate => 3-Carbamoyl-2-phenylpropionaldehyde. 2-Phenyl-1,3-propanediol monocarbamate + NAD+ <=> 3-Carbamoyl-2-phenylpropionaldehyde + NADH + H+ (R08306, EC 1.1.1.1). Catalysed by S-(hydroxymethyl)glutathione dehydrogenase / alcohol dehydrogenase: ADH5; alcohol dehydrogenase 1/7: 105717539, 105717540, 105717541, 110567003; alcohol dehydrogenase 6: 105732622; alcohol dehydrogenase 4: 105732627.
  3-Carbamoyl-2-phenylpropionaldehyde => 3-Carbamoyl-2-phenylpropionic acid. 3-Carbamoyl-2-phenylpropionaldehyde + NAD+ + H2O <=> 3-Carbamoyl-2-phenylpropionic acid + NADH + H+ (R08307, EC 1.2.1.5). Catalysed by aldehyde dehydrogenase (NAD(P)+): ALDH3B2, ALDH3B1, ALDH3A1.
  4-Hydroxy-5-phenyltetrahydro-1,3-oxazin-2-one => 5-Phenyl-1,3-oxazinane-2,4-dione. 4-Hydroxy-5-phenyltetrahydro-1,3-oxazin-2-one + NAD+ <=> 5-Phenyl-1,3-oxazinane-2,4-dione + NADH + H+ (R08310, EC 1.1.1.1). Catalysed by S-(hydroxymethyl)glutathione dehydrogenase / alcohol dehydrogenase: ADH5; alcohol dehydrogenase 1/7: 105717539, 105717540, 105717541, 110567003; alcohol dehydrogenase 6: 105732622; alcohol dehydrogenase 4: 105732627.
  Carbamazepine (JP19/USP/INN) => Carbamazepine-10,11-epoxide. Carbamazepine + NADPH + H+ + Oxygen <=> Carbamazepine-10,11-epoxide + NADP+ + H2O (R08312, EC 1.14.14.1, 1.14.14.-). Catalysed by cytochrome P450 family 3 subfamily A4: CYP3A4; cytochrome P450 family 2 subfamily C8: CYP2C8 (105708272).
  Carbamazepine (JP19/USP/INN) => 3-Hydroxycarbamazepine. Carbamazepine + NADPH + H+ + Oxygen <=> 3-Hydroxycarbamazepine + NADP+ + H2O (R08313, EC 1.14.14.-). Catalysed by cytochrome P450 family 3 subfamily A4: CYP3A4; cytochrome P450 family 2 subfamily B6: CYP2B6.
  2-Hydroxycarbamazepine <=> 2-Hydroxyiminostilbene (R08318, EC 1.14.14.-). Catalysed by cytochrome P450 family 3 subfamily A4: CYP3A4.
  Valproic acid <=> 2-n-Propyl-4-pentenoic acid (R08324, EC 1.14.14.-). Catalysed by cytochrome P450 family 2 subfamily B6: CYP2B6.
  Valproic acid => 4-Hydroxyvalproic acid. Valproic acid + NADPH + H+ + Oxygen <=> 4-Hydroxyvalproic acid + NADP+ + H2O (R08325, EC 1.14.14.-). Catalysed by cytochrome P450 family 2 subfamily B6: CYP2B6.
  Valproic acid => 5-Hydroxyvalproic acid. Valproic acid + NADPH + H+ + Oxygen <=> 5-Hydroxyvalproic acid + NADP+ + H2O (R08326, EC 1.14.14.-). Catalysed by cytochrome P450 family 2 subfamily B6: CYP2B6.
  Methadone (BAN) => 2-Ethylidene-1,5-dimethyl-3,3-diphenylpyrrolidine. Methadone <=> 2-Ethylidene-1,5-dimethyl-3,3-diphenylpyrrolidine (R08339, EC 1.14.14.-). Catalysed by cytochrome P450 family 3 subfamily A4: CYP3A4.
  2-Ethylidene-1,5-dimethyl-3,3-diphenylpyrrolidine <=> 2-Ethyl-5-methyl-3,3-diphenyl-1-pyrroline (R08340, EC 1.14.14.-). Catalysed by cytochrome P450 family 3 subfamily A4: CYP3A4.
  Levomethadyl acetate (USAN) => L-alpha-Acetyl-N-normethadol. Levomethadyl acetate <=> L-alpha-Acetyl-N-normethadol (R08341, EC 1.14.14.-). Catalysed by cytochrome P450 family 3 subfamily A4: CYP3A4.
  L-alpha-Acetyl-N-normethadol <=> L-alpha-Acetyl-N,N-dinormethadol (R08342, EC 1.14.14.-). Catalysed by cytochrome P450 family 3 subfamily A4: CYP3A4.
  Citalopram (USP/INN) => Demethylcitalopram. Citalopram <=> Demethylcitalopram (R08343, EC 1.14.14.-). Catalysed by cytochrome P450 family 3 subfamily A4: CYP3A4.
  Didemethylcitalopram => Citalopram aldehyde. Didemethylcitalopram + H2O + Oxygen <=> Citalopram aldehyde + Ammonia + Hydrogen peroxide (R08348, EC 1.4.3.4). Catalysed by monoamine oxidase: MAOA (105714241), MAOB (105714277).
  Citalopram aldehyde => Citalopram propionic acid. Citalopram aldehyde + H2O + Oxygen <=> Citalopram propionic acid + Hydrogen peroxide (R08349, EC 1.2.3.1). Catalysed by aldehyde oxidase: 105731457, 135273577.
  Demethylcitalopram => Citalopram aldehyde. Demethylcitalopram + Oxygen + H2O <=> Citalopram aldehyde + Methylamine + Hydrogen peroxide (R08347, EC 1.4.3.4). Catalysed by monoamine oxidase: MAOA, MAOB.
  Citalopram (USP/INN) => Citalopram aldehyde. Citalopram + Oxygen + H2O <=> Citalopram aldehyde + Dimethylamine + Hydrogen peroxide (R08346, EC 1.4.3.4). Catalysed by monoamine oxidase: MAOA, MAOB.

This pathway is Drug metabolism - cytochrome P450 - Aotus nancymaae (Ma's night monkey).
KEGG pathway anan00982
Class: Metabolism > Xenobiotics biodegradation and metabolism
